L-threonine biosynthesis in Streptomyces spectabilis

Class: Amino-acid biosynthesis. Proteins placed by automatic annotation (unreviewed entries).

Sub-pathway: L-threonine from L-aspartate
Step 1 of 5: aspartate kinase (EC 2.7.2.4). Genes: FHS40_002734 (A0A5P2XD23)
  L-aspartate + ATP = 4-phospho-L-aspartate + ADP [RHEA:23776]
Step 2 of 5: aspartate-semialdehyde dehydrogenase (EC 1.2.1.11). Genes: asd (FHS40_008238, A0A5P2X6I1), asd (FHS40_002733, A0A5P2XE19)
  L-aspartate 4-semialdehyde + phosphate + NADP(+) = 4-phospho-L-aspartate + NADPH + H(+) [RHEA:24284]
Step 3 of 5: homoserine dehydrogenase (EC 1.1.1.3). Genes: FHS40_003595 (A0A5P2XGM6)
  L-homoserine + NAD(+) = L-aspartate 4-semialdehyde + NADH + H(+) [RHEA:15757]
  L-homoserine + NADP(+) = L-aspartate 4-semialdehyde + NADPH + H(+) [RHEA:15761]
Step 4 of 5: homoserine kinase (EC 2.7.1.39). Genes: thrB (FHS40_003593, A0A5P2XI67)
  L-homoserine + ATP = O-phospho-L-homoserine + ADP + H(+) [RHEA:13985]
Step 5 of 5: threonine synthase (EC 4.2.3.1). Genes: FHS40_003594 (A0A5P2XCI2)
  O-phospho-L-homoserine + H2O = L-threonine + phosphate [RHEA:10840]
